Pathway: Ubiquinone and other terpenoid-quinone biosynthesis - Salarchaeum sp. JOR-1
KEGG pathway salr00130
Organism: Salarchaeum sp. JOR-1 (Prokaryotes > Archaea > Methanobacteriota > Salarchaeum)
Projected from a reference pathway through KEGG orthologs, so not all of it need apply to this organism.
Class: Metabolism > Metabolism of cofactors and vitamins

Ubiquinone (UQ), also called coenzyme Q, and plastoquinone (PQ) are electron carriers in oxidative phosphorylation and photosynthesis, respectively. The quinoid nucleus of ubiquinone is derived from the shikimate pathway; 4-hydroxybenzoate is directly formed from chorismate in bacteria, while it can be formed from either chorismate or tyrosine in yeast. The following biosynthesis of terpenoid moiety involves reactions of prenylation, decarboxylation, and three hydroxylations alternating with three methylations. The order of these reactions are somewhat different between bacteria and yeast. Phylloquinone (vitamin K1), menaquinone (vitamin K2), and tocopherol (vitamin E) are fat-soluble vitamins. Phylloquinone is a compound present in all photosynthetic plants serving as a cofactor for photosystem I-mediated electron transport. Menaquinone is an obligatory component of the electron-transfer pathway in bacteria.

## Menaquinone biosynthesis, chorismate (+ polyprenyl-PP) => menaquinol (module M00116, partly present)
1. Chorismate <=> Isochorismate (R01717, EC 5.4.4.2). Catalysed by menaquinone-specific isochorismate synthase: FQU85_10115.
2. Isochorismate => 2-Succinyl-5-enolpyruvyl-6-hydroxy-3-cyclohexene-1-carboxylate. Isochorismate + 2-Oxoglutarate <=> 2-Succinyl-5-enolpyruvyl-6-hydroxy-3-cyclohexene-1-carboxylate + CO2 (R08165, EC 2.2.1.9). Catalysed by 2-succinyl-5-enolpyruvyl-6-hydroxy-3-cyclohexene-1-carboxylate synthase: menD (FQU85_10120).
3. 2-Succinyl-5-enolpyruvyl-6-hydroxy-3-cyclohexene-1-carboxylate => (1R,6R)-6-Hydroxy-2-succinylcyclohexa-2,4-diene-1-carboxylate. Reaction R08166. No gene is listed for this step.
4. (1R,6R)-6-Hydroxy-2-succinylcyclohexa-2,4-diene-1-carboxylate => 2-Succinylbenzoate. Reaction R04031. No gene is listed for this step.
5. 2-Succinylbenzoate => 2-Succinylbenzoyl-CoA. ATP + 2-Succinylbenzoate + CoA <=> AMP + Diphosphate + 2-Succinylbenzoyl-CoA (R04030, EC 6.2.1.26). Catalysed by o-succinylbenzoate---CoA ligase: menE (FQU85_10150).
6. 2-Succinylbenzoyl-CoA <=> 1,4-Dihydroxy-2-naphthoyl-CoA. 2-Succinylbenzoyl-CoA <=> 1,4-Dihydroxy-2-naphthoyl-CoA + H2O (R07263, EC 4.1.3.36). Catalysed by naphthoate synthase: FQU85_10130.
7. 1,4-Dihydroxy-2-naphthoyl-CoA => 1,4-Dihydroxy-2-naphthoate. Reaction R07262. No gene is listed for this step.
8. 1,4-Dihydroxy-2-naphthoate + all-trans-Polyprenyl diphosphate => Demethylmenaquinol. all-trans-Polyprenyl diphosphate + 1,4-Dihydroxy-2-naphthoate <=> Demethylmenaquinol + Diphosphate + CO2 (R10757, EC 2.5.1.74). Catalysed by 1,4-dihydroxy-2-naphthoate polyprenyltransferase: FQU85_10140.
9. Demethylmenaquinol => Menaquinol. Reaction R09736. No gene is listed for this step.
